A KEGG organism pathway
Organism: Drosophila pseudoobscura (Eukaryotes > Animals > Insects > Diptera)
Derived from the reference map by orthology, which does not show that the pathway is active here.

Reaction sequence 1:
1. [Protein]-L-serine => (Xyl)1 (Ser)1. UDP-D-xylose + [Protein]-L-serine <=> UDP + G00154 (R05925, EC 2.4.2.26). Catalysed by protein xylosyltransferase: oxt (4813803).
2. (Xyl)1 (Ser)1 => (Gal)1 (Xyl)1 (Ser)1. UDP-D-galactose + G00154 <=> UDP + G00155 (R05926, EC 2.4.1.133). Catalysed by xylosylprotein 4-beta-galactosyltransferase: beta4GalT7 (4801371).
3. (Gal)1 (Xyl)1 (Ser)1 => (Gal)2 (Xyl)1 (Ser)1. UDP-D-galactose + G00155 <=> UDP + G00156 (R05927, EC 2.4.1.134). Catalysed by galactosylxylosylprotein 3-beta-galactosyltransferase: beta3GalTII (6902748).
4. (Gal)2 (Xyl)1 (Ser)1 => (Gal)2 (GlcA)1 (Xyl)1 (Ser)1. UDP-D-glucuronate + G00156 <=> UDP + G00157 (R05928, EC 2.4.1.135). Catalysed by galactosylgalactosylxylosylprotein 3-beta-glucuronosyltransferase 3: GlcAT-I (4814302).

Reaction sequence 2:
1. (Gal)2 (GlcA)1 (Xyl)1 (Ser)1 => (Gal)2 (GlcA)1 (GlcNAc)1 (Xyl)1 (Ser)1. UDP-N-acetyl-D-glucosamine + G00157 <=> UDP + G00162 (R05930, EC 2.4.1.223). Catalysed by alpha-1,4-N-acetylglucosaminyltransferase EXTL3: 4805743, 6899125.
2. (Gal)2 (GlcA)1 (GlcNAc)1 (Xyl)1 (Ser)1 => (Gal)2 (GlcA)2 (GlcNAc)1 (Xyl)1 (Ser)1. UDP-D-glucuronate + G00162 <=> UDP + G00163 (R05935, EC 2.4.1.225). Catalysed by glucuronyl/N-acetylglucosaminyl transferase EXT1: ttv (4803961); glucuronyl/N-acetylglucosaminyl transferase EXT2: sotv (4803873).
3. (Gal)2 (GlcA)2 (GlcNAc)1 (Xyl)1 (Ser)1 => (Gal)2 (GlcA)2 (GlcNAc)2 (Xyl)1 (Ser)1. UDP-N-acetyl-D-glucosamine + G00163 <=> UDP + G00164 (R05936, EC 2.4.1.224). Catalysed by alpha-1,4-N-acetylglucosaminyltransferase EXTL3: 4805743, 6899125.

Further reactions:
G00164 + UDP-D-glucuronate <=> G00165 + UDP (R10138, EC 2.4.1.225). Catalysed by glucuronyl/N-acetylglucosaminyl transferase EXT1: ttv; glucuronyl/N-acetylglucosaminyl transferase EXT2: sotv.
G00165 + UDP-N-acetyl-D-glucosamine <=> G13062 + UDP (R10139, EC 2.4.1.224). Catalysed by glucuronyl/N-acetylglucosaminyl transferase EXT1: ttv; glucuronyl/N-acetylglucosaminyl transferase EXT2: sotv.

Other genes on the map:
sfl (4814130): bifunctional heparan sulfate N-deacetylase/N-sulfotransferase [K02577; EC 3.5.1.-, 2.8.2.8]
Hsepi (4803422): D-glucuronyl C5-epimerase [K01793; EC 5.1.3.17]
Hs2st (4816494): heparin sulfate O-sulfotransferase [K02513; EC 2.8.2.-]
Hs3st-B (4814966): heparan sulfate glucosamine 3-O-sulfotransferase 6 [K07809; EC 2.8.2.30]
Hs3st-A (4803746): uncharacterized protein LOC4803746 [K08104; EC 2.8.2.23]

The pathway described above: Glycosaminoglycan biosynthesis - heparan sulfate / heparin - Drosophila pseudoobscura
KEGG pathway dpo00534
Class: Metabolism > Glycan biosynthesis and metabolism

Modules complete in this genome:
Glycosaminoglycan biosynthesis, linkage tetrasaccharide (M00057)
Glycosaminoglycan biosynthesis, heparan sulfate backbone (M00059)
